Valine, leucine and isoleucine biosynthesis in Methylocystis sp. (strain SC2)
Subsystem of Path2Models BMID000000142642, a genome-scale metabolic model of Methylocystis sp. (strain SC2). It holds 23 reactions and 11 genes.
The model assigns no subsystems; reactions are grouped by the KEGG pathway of their KEGG reaction, so a group may be only a fragment of its pathway. Arrows are two-way because the pipeline did not curate directions.

1. R03898 (MNXR15483_i), EC 4.2.1.35
   H2O + citraconate(2-) ⇌ D-erythro-3-methylmalate(2-)  (intracellular)
   Genes: BN69_0044 or BN69_2199

2. (2R,3S)-3-methylmalate:NAD+ oxidoreductase (MNXR14719_i), EC 1.1.1.85, 1.1.1.n5
   NADH(2-) + CO(2) + 2-oxobutanoate ⇌ D-erythro-3-methylmalate(2-) + NAD(+)  (intracellular)
   Genes: BN69_2518

3. 3-Isopropylmalate:NAD+ oxidoreductase (MNXR3132_i), EC 1.1.1.85
   H(+) + NADH(2-) + (2S)-2-isopropyl-3-oxosuccinate(2-) ⇌ NAD(+) + (2R,3S)-3-isopropylmalate(2-)  (intracellular)
   Genes: BN69_2518

4. 3-Isopropylmalate hydro-lyase (MNXR3133_i), EC 4.2.1.33
   (2R,3S)-3-isopropylmalate(2-) ⇌ 2-isopropylmaleate(2-) + H2O  (intracellular)
   Genes: BN69_0044 or BN69_2199

5. 2-Isopropylmalate hydro-lyase (MNXR3134_i), EC 4.2.1.33
   (2S)-2-isopropylmalate(2-) ⇌ 2-isopropylmaleate(2-) + H2O  (intracellular)
   Genes: BN69_0044 or BN69_2199

6. L-leucine:NAD+ oxidoreductase (deaminating) (MNXR5732_i), EC 1.4.1.9
   H(+) + NADH(2-) + NH4(+) + 4-methyl-2-oxopentanoate ⇌ L-leucine zwitterion + H2O + NAD(+)  (intracellular)
   Genes: BN69_0190

7. L-Leucine:2-oxoglutarate aminotransferase (MNXR31792_i), EC 2.6.1.42, 2.6.1.6, 2.6.1.67
   4-methyl-2-oxopentanoate + L-glutamate ⇌ L-leucine zwitterion + 2-oxoglutarate  (intracellular)
   Genes: BN69_0190

8. L-Valine:2-oxoglutarate aminotransferase (MNXR32586_i), EC 2.6.1.42, 2.6.1.6
   3-methyl-2-oxobutanoate + L-glutamate ⇌ L-valine zwitterion + 2-oxoglutarate  (intracellular)
   Genes: BN69_0190

9. L-Isoleucine:2-oxoglutarate aminotransferase (MNXR31743_i), EC 2.6.1.42, 2.6.1.67
   2-oxoglutarate + L-isoleucine zwitterion ⇌ (S)-3-methyl-2-oxovalerate + L-glutamate  (intracellular)
   Genes: BN69_0190

10. (R)-2,3-Dihydroxy-3-methylpentanoate hydro-lyase (MNXR1536_i), EC 4.2.1.9
   H2O + (S)-3-methyl-2-oxovalerate ⇌ (2R,3R)-2,3-dihydroxy-3-methylpentanoate  (intracellular)
   Genes: BN69_0297

11. (R)-2,3-Dihydroxy-3-methylpentanoate:NADP+ oxidoreductase (isomerizing) (MNXR15892_i), EC 1.1.1.86
   H(+) + (R)-3-hydroxy-3-methyl-2-oxopentanoate + NADPH ⇌ (2R,3R)-2,3-dihydroxy-3-methylpentanoate + NADP(+)  (intracellular)
   Genes: BN69_1935

12. (R)-2,3-Dihydroxy-3-methylbutanoate:NADP+ oxidoreductase (isomerizing) (MNXR15675_i), EC 1.1.1.86
   H(+) + 3-hydroxy-3-methyl-2-oxobutanoate + NADPH ⇌ NADP(+) + 2,3-dihydroxy-3-methylbutanoate  (intracellular)
   Genes: BN69_1935

13. 2,3-Dihydroxy-3-methylbutanoate hydro-lyase (MNXR1535_i), EC 4.2.1.9
   2,3-dihydroxy-3-methylbutanoate ⇌ H2O + 3-methyl-2-oxobutanoate  (intracellular)
   Genes: BN69_0297

14. acetyl-CoA:3-methyl-2-oxobutanoate C-acetyltransferase (thioester-hydrolysing, carboxymethyl-forming) (MNXR3135_i), EC 2.3.3.13, 4.1.3.12
   H2O + acetyl-CoA(4-) + 3-methyl-2-oxobutanoate ⇌ H(+) + CoA + (2S)-2-isopropylmalate(2-)  (intracellular)
   Genes: BN69_0884 or BN69_2062

15. L-Valine:pyruvate aminotransferase (MNXR5342_i), EC 2.6.1.66
   3-methyl-2-oxobutanoate + L-alanine zwitterion ⇌ L-valine zwitterion + pyruvate  (intracellular)
   Genes: BN69_0190

16. pyruvate:2-oxobutanoate acetaldehydetransferase (decarboxylating) (MNXR385_i), EC 2.2.1.6, 4.1.3.18
   H(+) + 2-oxobutanoate + pyruvate ⇌ (S)-2-hydroxy-2-ethyl-3-oxobutanoate + CO(2)  (intracellular)
   Genes: BN69_1936 or BN69_1937 or BN69_2732

17. (S)-2-Aceto-2-hydroxybutanoate:NADP+ oxidoreductase (isomerizing) (MNXR15893_i), EC 1.1.1.86, 5.4.99.3
   (S)-2-hydroxy-2-ethyl-3-oxobutanoate ⇌ (R)-3-hydroxy-3-methyl-2-oxopentanoate  (intracellular)
   Genes: BN69_1935

18. pyruvate:pyruvate acetaldehydetransferase (decarboxylating) (MNXR392_i), EC 2.2.1.6, 4.1.3.18
   H(+) + 2 pyruvate ⇌ CO(2) + 2-acetyllactate  (intracellular)
   Genes: BN69_1936 or BN69_1937 or BN69_2732

19. 2-Acetolactate methylmutase (MNXR6714_i), EC 1.1.1.86, 5.4.99.3
   3-hydroxy-3-methyl-2-oxobutanoate ⇌ 2-acetyllactate  (intracellular)
   Genes: BN69_1935

20. R01652 (MNXR3962_i), EC 1.1.1.85
   H(+) + (2S)-2-isopropyl-3-oxosuccinate(2-) ⇌ CO(2) + 4-methyl-2-oxopentanoate  (intracellular)
   Genes: BN69_2518

21. L-Valine:NAD+ oxidoreductase(deaminating) (MNXR14818_i), EC 1.4.1.23, 1.4.1.9
   H(+) + NADH(2-) + NH4(+) + 3-methyl-2-oxobutanoate ⇌ L-valine zwitterion + H2O + NAD(+)  (intracellular)
   Genes: BN69_0190

22. L-Isoleucine:NAD+ oxidoreductase(deaminating) (MNXR14982_i), EC 1.4.1.9
   H2O + L-isoleucine zwitterion + NAD(+) ⇌ H(+) + NADH(2-) + NH4(+) + (S)-3-methyl-2-oxovalerate  (intracellular)
   Genes: BN69_0190

23. (R)-2-Methylmalate hydro-lyase (MNXR7636_i), EC 4.2.1.35
   H2O + citraconate(2-) ⇌ D-citramalate(2-)  (intracellular)
   Genes: BN69_0044 or BN69_2199

Genes: BN69_0190, BN69_0044, BN69_2199, BN69_2518, BN69_1935, BN69_0884, BN69_2062, BN69_0297, BN69_1936, BN69_1937, BN69_2732